# RNA processing > organelle machinery > pre-mRNA splicing > plastidial RNA splicing > splicing factor (HPE1)

Organism: Saccharum spontaneum
Source: MapMan bin assignment (PLAZA 5.0)

Genes assigned to this bin (3):
- Sspon.04G0016850-2B
- Sspon.04G0016850-3C
- Sspon.04G0016850-4D

Identifier: 16.11.4.1.6
Parent bin: RNA processing > organelle machinery > pre-mRNA splicing > plastidial RNA splicing
